MapMan bin: Protein biosynthesis > ribosome biogenesis > small ribosomal subunit (SSU) > SSU proteome > component RPS7
Species: Lolium perenne
Database: MapMan bin assignment (PLAZA 5.0)
Identifier: 17.1.3.1.8
Parent bin: Protein biosynthesis > ribosome biogenesis > small ribosomal subunit (SSU) > SSU proteome

Genes assigned to this bin (1):
- V3.Lp_chr4_0G22390
